IMP biosynthesis via de novo pathway in Parashewanella curva

Class: Purine metabolism. Proteins placed by automatic annotation (unreviewed entries).

Sub-pathway: IMP from 5-formamido-1-(5-phospho-D-ribosyl)imidazole-4-carboxamide
Step 1 of 1: IMP cyclohydrolase (EC 3.5.4.10); phosphoribosylaminoimidazolecarboxamide formyltransferase (EC 2.1.2.3). Genes: purH (D5018_15535, A0A3L8PTL6)
  IMP + H2O = 5-formamido-1-(5-phospho-D-ribosyl)imidazole-4-carboxamide [RHEA:18445]
  (6R)-10-formyltetrahydrofolate + 5-amino-1-(5-phospho-beta-D-ribosyl)imidazole-4-carboxamide = 5-formamido-1-(5-phospho-D-ribosyl)imidazole-4-carboxamide + (6S)-5,6,7,8-tetrahydrofolate [RHEA:22192]

Sub-pathway: N(1)-(5-phospho-D-ribosyl)glycinamide from 5-phospho-alpha-D-ribose 1-diphosphate
Step 1 of 2: amidophosphoribosyltransferase (EC 2.4.2.14). Genes: purF (D5018_15935, A0A3L8PTS3)
  5-phospho-beta-D-ribosylamine + L-glutamate + diphosphate = 5-phospho-alpha-D-ribose 1-diphosphate + L-glutamine + H2O [RHEA:14905]
Step 2 of 2: phosphoribosylamine--glycine ligase (EC 6.3.4.13). Genes: purD (D5018_15540, A0A3L8PWD9)
  5-phospho-beta-D-ribosylamine + glycine + ATP = N(1)-(5-phospho-beta-D-ribosyl)glycinamide + ADP + phosphate + H(+) [RHEA:17453]

Sub-pathway: N(2)-formyl-N(1)-(5-phospho-D-ribosyl)glycinamide from N(1)-(5-phospho-D-ribosyl)glycinamide (10-formyl THF route)
Step 1 of 1: phosphoribosylglycinamide formyltransferase 1 (EC 2.1.2.2). Genes: purN (D5018_19140, A0A3L8PTF8)
  N(1)-(5-phospho-beta-D-ribosyl)glycinamide + (6R)-10-formyltetrahydrofolate = N(2)-formyl-N(1)-(5-phospho-beta-D-ribosyl)glycinamide + (6S)-5,6,7,8-tetrahydrofolate + H(+) [RHEA:15053]

Sub-pathway: N(2)-formyl-N(1)-(5-phospho-D-ribosyl)glycinamide from N(1)-(5-phospho-D-ribosyl)glycinamide (formate route)
Step 1 of 1: phosphoribosylglycinamide formyltransferase 2 (EC 6.3.1.21). Genes: purT (D5018_00670, A0A3L8Q252)
  N(1)-(5-phospho-beta-D-ribosyl)glycinamide + formate + ATP = N(2)-formyl-N(1)-(5-phospho-beta-D-ribosyl)glycinamide + ADP + phosphate + H(+) [RHEA:24829]

Sub-pathway: 5-amino-1-(5-phospho-D-ribosyl)imidazole from N(2)-formyl-N(1)-(5-phospho-D-ribosyl)glycinamide
Step 1 of 2: phosphoribosylformylglycinamidine synthase (EC 6.3.5.3). Genes: purL (D5018_13770, A0A3L8PUP1)
  N(2)-formyl-N(1)-(5-phospho-beta-D-ribosyl)glycinamide + L-glutamine + ATP + H2O = 2-formamido-N(1)-(5-O-phospho-beta-D-ribosyl)acetamidine + L-glutamate + ADP + phosphate + H(+) [RHEA:17129]
Step 2 of 2: phosphoribosylformylglycinamidine cyclo-ligase (EC 6.3.3.1). Genes: purM (D5018_19135, A0A3L8PUI8)
  2-formamido-N(1)-(5-O-phospho-beta-D-ribosyl)acetamidine + ATP = 5-amino-1-(5-phospho-beta-D-ribosyl)imidazole + ADP + phosphate + H(+) [RHEA:23032]

Sub-pathway: 5-amino-1-(5-phospho-D-ribosyl)imidazole-4-carboxylate from 5-amino-1-(5-phospho-D-ribosyl)imidazole (N5-CAIR route)
Step 1 of 2: 5-(carboxyamino)imidazole ribonucleotide synthase (EC 6.3.4.18). Genes: purK (D5018_01310, A0A3L8Q1P9)
  5-amino-1-(5-phospho-beta-D-ribosyl)imidazole + hydrogencarbonate + ATP = 5-carboxyamino-1-(5-phospho-D-ribosyl)imidazole + ADP + phosphate + 2 H(+) [RHEA:19317]
Step 2 of 2: 5-(carboxyamino)imidazole ribonucleotide mutase (EC 5.4.99.18). Genes: purE (D5018_01305, A0A3L8Q396)
  5-carboxyamino-1-(5-phospho-D-ribosyl)imidazole + H(+) = 5-amino-1-(5-phospho-D-ribosyl)imidazole-4-carboxylate [RHEA:13193]

Sub-pathway: 5-amino-1-(5-phospho-D-ribosyl)imidazole-4-carboxamide from 5-amino-1-(5-phospho-D-ribosyl)imidazole-4-carboxylate
Step 1 of 2: phosphoribosylaminoimidazolesuccinocarboxamide synthase (EC 6.3.2.6). Genes: purC (D5018_11685, A0A3L8PW14)
  5-amino-1-(5-phospho-D-ribosyl)imidazole-4-carboxylate + L-aspartate + ATP = (2S)-2-[5-amino-1-(5-phospho-beta-D-ribosyl)imidazole-4-carboxamido]succinate + ADP + phosphate + 2 H(+) [RHEA:22628]
Step 2 of 2: adenylosuccinate lyase (EC 4.3.2.2). Genes: D5018_08575 (A0A3L8PZV2)
  (2S)-2-[5-amino-1-(5-phospho-beta-D-ribosyl)imidazole-4-carboxamido]succinate = 5-amino-1-(5-phospho-beta-D-ribosyl)imidazole-4-carboxamide + fumarate [RHEA:23920]
  N(6)-(1,2-dicarboxyethyl)-AMP = fumarate + AMP [RHEA:16853]
